DNA replication in Salinibacillus xinjiangensis

Class: Genetic information processing. Proteins placed by automatic annotation (unreviewed entries).

Member: ribonucleoside-diphosphate reductase (EC 1.17.4.1). Genes: GH754_14845 (A0A6G1X9B2), GH754_14850 (A0A6G1X9I2)
  a 2'-deoxyribonucleoside 5'-diphosphate + [thioredoxin]-disulfide + H2O = a ribonucleoside 5'-diphosphate + [thioredoxin]-dithiol [RHEA:23252]
